Organism: Mus musculus (translated from human by orthology)
Modification: phosphorylation
Evidence: text mining, prediction, high-throughput screens or automatic expansion of pathway diagrams; not curated as such by hand; the effect may be indirect

Proteins and sites reported downstream:
- [this protein]: Thr558 [REACH, RLIMS-P; PMID 19027715, 26956714]

Upstream protein: Msn
Protein name: Moesin